L-valine biosynthesis in Rhodobacter viridis

Class: Amino-acid biosynthesis. Proteins placed by automatic annotation (unreviewed entries).

Sub-pathway: L-valine from pyruvate
Step 1 of 4: acetolactate synthase (EC 2.2.1.6). Genes: C8J30_101193 (A0A318U2K2), C8J30_101192 (A0A318UA79)
  2 pyruvate + H(+) = (2S)-2-acetolactate + CO2 [RHEA:25249]
Step 2 of 4: ketol-acid reductoisomerase (NADP(+)) (EC 1.1.1.86); ketol-acid reductoisomerase [NAD(P)(+)] (EC 1.1.1.383). Genes: ilvC (C8J30_108100, A0A318TYW3)
  (2R)-2,3-dihydroxy-3-methylbutanoate + NADP(+) = (2S)-2-acetolactate + NADPH + H(+) [RHEA:22068]
  (2R,3R)-2,3-dihydroxy-3-methylpentanoate + NADP(+) = (S)-2-ethyl-2-hydroxy-3-oxobutanoate + NADPH + H(+) [RHEA:13493]
Step 3 of 4: dihydroxy-acid dehydratase (EC 4.2.1.9). Genes: ilvD (C8J30_11450, A0A318TUW2)
  (2R)-2,3-dihydroxy-3-methylbutanoate = 3-methyl-2-oxobutanoate + H2O [RHEA:24809]
  (2R,3R)-2,3-dihydroxy-3-methylpentanoate = (S)-3-methyl-2-oxopentanoate + H2O [RHEA:27694]
Step 4 of 4: branched-chain-amino-acid transaminase (EC 2.6.1.42). Genes: ilvE (C8J30_11046, A0A318TY09)
  L-valine + 2-oxoglutarate = 3-methyl-2-oxobutanoate + L-glutamate [RHEA:24813]
  L-isoleucine + 2-oxoglutarate = (S)-3-methyl-2-oxopentanoate + L-glutamate [RHEA:24801]
  L-leucine + 2-oxoglutarate = 4-methyl-2-oxopentanoate + L-glutamate [RHEA:18321]
